Non-homologous end-joining - Methylophaga pinxianii
KEGG pathway mpin03450
Organism: Methylophaga pinxianii (Prokaryotes > Bacteria > other Gammaproteobacteria > Methylophaga)
Derived from the reference map by orthology, which does not show that the pathway is active here.
Class: Genetic Information Processing > Replication and repair

[Genes]
- LGT42_005555: Ku protein [K10979]
- ligD (LGT42_005560): DNA ligase D [K01971; EC 6.5.1.1]
